Folate biosynthesis - Aequorivita iocasae
KEGG pathway aic00790
Organism: Aequorivita iocasae (Prokaryotes > Bacteria > Bacteroidota > Aequorivita)
Genes are placed on KEGG's reference pathway by orthology. The organism may not use every step.
Class: Metabolism > Metabolism of cofactors and vitamins

Tetrahydrofolate biosynthesis, GTP => THF (module M00126, partly present):
1) GTP => Formamidopyrimidine nucleoside triphosphate. GTP + H2O <=> Formamidopyrimidine nucleoside triphosphate (R00428, EC 3.5.4.16). Catalysed by GTP cyclohydrolase IA: folE (JK629_13520), folE (JK629_01875).
2) Formamidopyrimidine nucleoside triphosphate => 2,5-Diaminopyrimidine nucleoside triphosphate. Formamidopyrimidine nucleoside triphosphate + H2O <=> 2,5-Diaminopyrimidine nucleoside triphosphate + Formate (R05046, EC 3.5.4.16). Catalysed by GTP cyclohydrolase IA: folE.
3) 2,5-Diaminopyrimidine nucleoside triphosphate <=> 2,5-Diamino-6-(5'-triphosphoryl-3',4'-trihydroxy-2'-oxopentyl)-amino-4-oxopyrimidine (R05048, EC 3.5.4.16). Catalysed by GTP cyclohydrolase IA: folE.
4) 2,5-Diamino-6-(5'-triphosphoryl-3',4'-trihydroxy-2'-oxopentyl)-amino-4-oxopyrimidine => 7,8-Dihydroneopterin 3'-triphosphate. 7,8-Dihydroneopterin 3'-triphosphate + H2O <=> 2,5-Diamino-6-(5'-triphosphoryl-3',4'-trihydroxy-2'-oxopentyl)-amino-4-oxopyrimidine (R04639, EC 3.5.4.16). Catalysed by GTP cyclohydrolase IA: folE.
5) 7,8-Dihydroneopterin 3'-triphosphate => Dihydroneopterin phosphate. Reaction R04638. No gene is listed for this step.
6) Dihydroneopterin phosphate => 7,8-Dihydroneopterin. Reaction R04621. No gene is listed for this step.
* Alternative to steps 5-6: 7,8-Dihydroneopterin 3'-triphosphate => 7,8-Dihydroneopterin. 7,8-Dihydroneopterin 3'-triphosphate + 3 H2O <=> 7,8-Dihydroneopterin + 3 Orthophosphate (R04620, EC 3.1.3.1). Catalysed by alkaline phosphatase: JK629_02590.
7) 7,8-Dihydroneopterin => 6-(Hydroxymethyl)-7,8-dihydropterin. 7,8-Dihydroneopterin <=> Glycolaldehyde + 6-(Hydroxymethyl)-7,8-dihydropterin (R03504, EC 4.1.2.25). Catalysed by 7,8-dihydroneopterin aldolase/epimerase/oxygenase: folB (JK629_05005).
8) 6-(Hydroxymethyl)-7,8-dihydropterin => 6-Hydroxymethyl-7,8-dihydropterin diphosphate. Reaction R03503. No gene is listed for this step.
9) From the product of step 7: 6-(Hydroxymethyl)-7,8-dihydropterin => Dihydropteroate. 6-(Hydroxymethyl)-7,8-dihydropterin + 4-Aminobenzoate <=> Dihydropteroate + H2O (R03066, EC 2.5.1.15). Catalysed by dihydropteroate synthase: folP (JK629_01135).
10) From the product of step 8: 6-Hydroxymethyl-7,8-dihydropterin diphosphate => Dihydropteroate. 6-Hydroxymethyl-7,8-dihydropterin diphosphate + 4-Aminobenzoate <=> Diphosphate + Dihydropteroate (R03067, EC 2.5.1.15). Catalysed by dihydropteroate synthase: folP.
11) Dihydropteroate => Dihydrofolate. ATP + Dihydropteroate + L-Glutamate <=> ADP + Orthophosphate + Dihydrofolate (R02237, EC 6.3.2.12, 6.3.2.17). Catalysed by dihydrofolate synthase / folylpolyglutamate synthase: JK629_02695.
12) Dihydrofolate <=> Tetrahydrofolate. Tetrahydrofolate + NAD+ <=> Dihydrofolate + NADH + H+ (R00936, EC 1.5.1.3). Catalysed by dihydrofolate reductase: JK629_02945. Alternatively: Tetrahydrofolate + NADP+ <=> Dihydrofolate + NADPH + H+ (R00939, EC 1.5.1.3). Catalysed by dihydrofolate reductase: JK629_02945.

PreQ1 biosynthesis, GTP => 7-Aminomethyl-7-deazaguanine (module M00988, partly present):
1) GTP => Formamidopyrimidine nucleoside triphosphate. Reaction R00428 (folE), as in step 1 of module M00126.
2) Formamidopyrimidine nucleoside triphosphate => 2,5-Diaminopyrimidine nucleoside triphosphate. Reaction R05046 (folE), as in step 2 of module M00126.
3) 2,5-Diaminopyrimidine nucleoside triphosphate => 2,5-Diamino-6-(5'-triphosphoryl-3',4'-trihydroxy-2'-oxopentyl)-amino-4-oxopyrimidine. Reaction R05048 (folE), as in step 3 of module M00126.
4) 2,5-Diamino-6-(5'-triphosphoryl-3',4'-trihydroxy-2'-oxopentyl)-amino-4-oxopyrimidine => 7,8-Dihydroneopterin 3'-triphosphate. Reaction R04639 (folE), as in step 4 of module M00126.
5) 7,8-Dihydroneopterin 3'-triphosphate => 6-Carboxy-5,6,7,8-tetrahydropterin. 7,8-Dihydroneopterin 3'-triphosphate + H2O <=> 6-Carboxy-5,6,7,8-tetrahydropterin + Acetaldehyde + Triphosphate (R09959, EC 4.1.2.50). Catalysed by 6-pyruvoyltetrahydropterin/6-carboxytetrahydropterin synthase: JK629_05510, JK629_09470.
6) 6-Carboxy-5,6,7,8-tetrahydropterin => 7-Carboxy-7-carbaguanine. 6-Carboxy-5,6,7,8-tetrahydropterin <=> 7-Carboxy-7-carbaguanine + Ammonia (R10002, EC 4.3.99.3). Catalysed by 7-carboxy-7-deazaguanine synthase: JK629_01950.
7) 7-Carboxy-7-carbaguanine => 7-Cyano-7-carbaguanine. Reaction R09978. No gene is listed for this step.
8) 7-Cyano-7-carbaguanine => 7-Aminomethyl-7-carbaguanine. Reaction R07605. No gene is listed for this step.

Further reactions:
* GTP => 2,5-Diamino-6-(5-phospho-D-ribosylamino)pyrimidin-4(3H)-one. GTP + 4 H2O <=> Formate + 2,5-Diamino-6-(5-phospho-D-ribosylamino)pyrimidin-4(3H)-one + 2 Orthophosphate (R00425, EC 3.5.4.25). Catalysed by 3,4-dihydroxy 2-butanone 4-phosphate synthase / GTP cyclohydrolase II: ribB (JK629_14130).
* 7,8-Dihydroneopterin 3'-triphosphate => 6-Pyruvoyltetrahydropterin. 7,8-Dihydroneopterin 3'-triphosphate <=> 6-Pyruvoyltetrahydropterin + Triphosphate (R04286, EC 4.2.3.12). Catalysed by 6-pyruvoyltetrahydropterin/6-carboxytetrahydropterin synthase: JK629_05510, JK629_09470.
* 7,8-Dihydroneopterin => 7,8-Dihydroxanthopterin. 7,8-Dihydroneopterin + Oxygen <=> 7,8-Dihydroxanthopterin + Formate + Glycolaldehyde (R11037, EC 1.13.11.81). Catalysed by 7,8-dihydroneopterin aldolase/epimerase/oxygenase: folB.
* 7,8-Dihydroneopterin <=> 7,8-Dihydromonapterin (R11073, EC 5.1.99.8). Catalysed by 7,8-dihydroneopterin aldolase/epimerase/oxygenase: folB.
* Dihydrofolate <=> Folate. Dihydrofolate + NAD+ <=> Folate + NADH + H+ (R02235, EC 1.5.1.3). Catalysed by dihydrofolate reductase: JK629_02945.
* Folate => Tetrahydrofolate. Tetrahydrofolate + 2 NAD+ <=> Folate + 2 NADH + 2 H+ (R00937, EC 1.5.1.3). Catalysed by dihydrofolate reductase: JK629_02945.
* Tetrahydrofolate <=> THF-L-glutamate. ATP + Tetrahydrofolate + L-Glutamate <=> ADP + Orthophosphate + THF-L-glutamate (R00942, EC 6.3.2.17). Catalysed by dihydrofolate synthase / folylpolyglutamate synthase: JK629_02695.
* Folate => Tetrahydrofolate. Tetrahydrofolate + 2 NADP+ <=> Folate + 2 NADPH + 2 H+ (R00940, EC 1.5.1.3). Catalysed by dihydrofolate reductase: JK629_02945.
* Dihydrofolate <=> Folate. Dihydrofolate + NADP+ <=> Folate + NADPH + H+ (R02236, EC 1.5.1.3). Catalysed by dihydrofolate reductase: JK629_02945.
* Tetrahydrobiopterin => 4a-Hydroxytetrahydrobiopterin. L-Phenylalanine + Tetrahydrobiopterin + Oxygen <=> L-Tyrosine + 4a-Hydroxytetrahydrobiopterin (R07211, EC 1.14.16.1). Catalysed by phenylalanine-4-hydroxylase: JK629_08060.
* 4a-Hydroxytetrahydrobiopterin => Dihydrobiopterin. 4a-Hydroxytetrahydrobiopterin <=> Dihydrobiopterin + H2O (R04734, EC 4.2.1.96). Catalysed by 4a-hydroxytetrahydrobiopterin dehydratase: JK629_13300.
* 7,8-Dihydrobiopterin => Tetrahydrobiopterin. Tetrahydrobiopterin + NADP+ <=> 7,8-Dihydrobiopterin + NADPH + H+ (R11765, EC 1.5.1.3). Catalysed by dihydrofolate reductase: JK629_02945.
* Chorismate => 4-Amino-4-deoxychorismate. Chorismate + L-Glutamine <=> 4-Amino-4-deoxychorismate + L-Glutamate (R01716, EC 2.6.1.85). Catalysed by para-aminobenzoate synthetase component I: pabB (JK629_11130).
* THF-polyglutamate <=> THF-polyglutamate. ATP + THF-polyglutamate(n) + L-Glutamate <=> ADP + Orthophosphate + THF-polyglutamate(n+1) (R04241, EC 6.3.2.17). Catalysed by dihydrofolate synthase / folylpolyglutamate synthase: JK629_02695.
